Organism: Nitrogeniibacter mangrovi. Proteins placed by automatic annotation (unreviewed entries).

Sub-pathway: glutaryl-CoA from L-lysine
Step 6 of 6: dihydrolipoyllysine-residue succinyltransferase (EC 2.3.1.61). Genes: odhB (G3580_08820, A0A6C1B417)
  N(6)-[(R)-dihydrolipoyl]-L-lysyl-[protein] + succinyl-CoA = N(6)-[(R)-S(8)-succinyldihydrolipoyl]-L-lysyl-[protein] + CoA [RHEA:15213]

Pathway: L-lysine degradation via saccharopine pathway (amino-acid degradation) in Nitrogeniibacter mangrovi.
